A KEGG organism pathway
Organism: Streptantibioticus cattleyicolor NRRL 8057 = DSM 46488 (Prokaryotes > Bacteria > Actinomycetota > Streptantibioticus)
Derived from the reference map by orthology, which does not show that the pathway is active here.

Reaction sequence 1
1. Ammonia => L-Glutamine. ATP + L-Glutamate + Ammonia <=> ADP + Orthophosphate + L-Glutamine (R00253, EC 6.3.1.2). Catalysed by glutamine synthetase: SCAT_1093, glnA (SCAT_1319), glnA (SCAT_1343), SCAT_5195.
2. L-Glutamine => Carbamoyl phosphate. 2 ATP + L-Glutamine + HCO3- + H2O <=> 2 ADP + Orthophosphate + L-Glutamate + Carbamoyl phosphate (R00575, EC 6.3.5.5). Catalysed by carbamoyl-phosphate synthase large subunit: pyrAB (SCAT_5341); carbamoyl-phosphate synthase small subunit: pyrAA (SCAT_5340).
3. Carbamoyl phosphate => L-Citrulline. Carbamoyl phosphate + L-Ornithine <=> Orthophosphate + L-Citrulline (R01398, EC 2.1.3.3). Catalysed by ornithine carbamoyltransferase: argF (SCAT_4667).
4. L-Citrulline => N-(L-Arginino)succinate. ATP + L-Citrulline + L-Aspartate <=> AMP + Diphosphate + N-(L-Arginino)succinate (R01954, EC 6.3.4.5). Catalysed by argininosuccinate synthase: argG (SCAT_p0367).
5. N-(L-Arginino)succinate => L-Arginine. N-(L-Arginino)succinate <=> Fumarate + L-Arginine (R01086, EC 4.3.2.1). Catalysed by argininosuccinate lyase: argH (SCAT_5256).
6. L-Arginine => CO2 + Ammonia. L-Arginine + 2 H2O <=> L-Ornithine + CO2 + 2 Ammonia (R13308, EC 3.5.3.27). Catalysed by arginine dihydrolase: SCAT_1360.

Reaction sequence 2
1. L-Glutamate => N-Acetyl-L-glutamate. Acetyl-CoA + L-Glutamate <=> CoA + N-Acetyl-L-glutamate (R00259, EC 2.3.1.1). Catalysed by amino-acid N-acetyltransferase: SCAT_2622; glutamate N-acetyltransferase / amino-acid N-acetyltransferase: oat (SCAT_5022), argJ (SCAT_5246); N-acetylglutamate synthase: SCAT_3990.
2. N-Acetyl-L-glutamate => N-Acetyl-L-glutamate 5-phosphate. ATP + N-Acetyl-L-glutamate <=> ADP + N-Acetyl-L-glutamate 5-phosphate (R02649, EC 2.7.2.8). Catalysed by acetylglutamate kinase: argB (SCAT_5247).
3. N-Acetyl-L-glutamate 5-phosphate => N-Acetyl-L-glutamate 5-semialdehyde. N-Acetyl-L-glutamate 5-semialdehyde + Orthophosphate + NADP+ <=> N-Acetyl-L-glutamate 5-phosphate + NADPH + H+ (R03443, EC 1.2.1.38). Catalysed by N-acetyl-gamma-glutamyl-phosphate reductase: argC (SCAT_5245).
4. N-Acetyl-L-glutamate 5-semialdehyde => N-Acetylornithine. N-Acetylornithine + 2-Oxoglutarate <=> N-Acetyl-L-glutamate 5-semialdehyde + L-Glutamate (R02283, EC 2.6.1.11). Catalysed by acetylornithine/N-succinyldiaminopimelate aminotransferase: argD (SCAT_5248).
5. N-Acetylornithine <=> L-Ornithine. N-Acetylornithine + L-Glutamate <=> L-Ornithine + N-Acetyl-L-glutamate (R02282, EC 2.3.1.35). Catalysed by glutamate N-acetyltransferase / amino-acid N-acetyltransferase: oat, argJ.

Further reactions
  L-Glutamate <=> Ammonia. L-Glutamate + NAD+ + H2O <=> 2-Oxoglutarate + Ammonia + NADH + H+ (R00243, EC 1.4.1.2). Catalysed by glutamate dehydrogenase: SCAT_2005.
  L-Glutamate <=> Ammonia. L-Glutamate + NADP+ + H2O <=> 2-Oxoglutarate + Ammonia + NADPH + H+ (R00248, EC 1.4.1.4). Catalysed by glutamate dehydrogenase (NADP+): gdh (SCAT_5814).
  L-Arginine <=> L-Citrulline. L-Arginine + H2O <=> L-Citrulline + Ammonia (R00552, EC 3.5.3.6). Catalysed by arginine deiminase: arcA (SCAT_4665).
  L-Glutamine => Ammonia. L-Glutamine + H2O <=> L-Glutamate + Ammonia (R00256, EC 3.5.1.2, 6.3.5.5). Catalysed by glutaminase: glsA (SCAT_p0656); carbamoyl-phosphate synthase large subunit: pyrAB; carbamoyl-phosphate synthase small subunit: pyrAA; phosphoribosylformylglycinamidine synthase subunit PurQ / glutaminase: purQ (SCAT_3348).
  Urea => Ammonia + HCO3-. Urea + 2 H2O <=> HCO3- + 2 Ammonia (R13420, EC 3.5.1.5). Catalysed by urease subunit alpha: ureC (SCAT_0338), ureC (SCAT_4358); urease subunit beta: ureB (SCAT_0339); urease subunit gamma: ureA (SCAT_0340); urease subunit gamma/beta: ureAB (SCAT_4357).
  2-Oxoglutarate => L-Glutamate. L-Alanine + 2-Oxoglutarate <=> Pyruvate + L-Glutamate (R00258, EC 2.6.1.2). Catalysed by alanine-synthesizing transaminase: yfbQ (SCAT_3866).
  2-Oxoglutarate => L-Glutamate. L-Aspartate + 2-Oxoglutarate <=> Oxaloacetate + L-Glutamate (R00355, EC 2.6.1.1). Catalysed by aspartate aminotransferase: aspC (SCAT_3558).

Compounds on the reference map, across all species
CO2; Ammonia; L-Glutamate; 2-Oxoglutarate; L-Aspartate; L-Arginine; L-Glutamine; L-Ornithine; Urea; Fumarate; Carbamoyl phosphate; L-Citrulline; N-Acetylornithine; N-Acetyl-L-glutamate; Urea-1-carboxylate; N-Acetyl-L-glutamate 5-semialdehyde; N-(L-Arginino)succinate; N-Acetyl-L-glutamate 5-phosphate; N-Acetyl-L-citrulline; LysW-L-glutamate; LysW-L-glutamyl 5-phosphate; LysW-L-glutamate 5-semialdehyde; LysW-L-ornithine

Name of this pathway: Arginine biosynthesis - Streptantibioticus cattleyicolor NRRL 8057 = DSM 46488
KEGG pathway sct00220
Class: Metabolism > Amino acid metabolism

Modules complete in this genome
  Ornithine biosynthesis, glutamate => ornithine (M00028)
  Arginine biosynthesis, ornithine => arginine (M00844)
  Ornithine-ammonia cycle (M00978)

Related pathways
  Citrate cycle (TCA cycle); Pyrimidine metabolism; Alanine, aspartate and glutamate metabolism; Arginine and proline metabolism; D-Amino acid metabolism; Nitrogen metabolism
